Lipid metabolism > glycerolipid biosynthesis > cardiolipin
Marchantia polymorpha, MapMan bin assignment (PLAZA 5.0)

Identifier: 5.2.8
Parent bin: Lipid metabolism > glycerolipid biosynthesis
Child terms with annotated genes: Lipid metabolism > glycerolipid biosynthesis > cardiolipin > cardiolipin synthase (1); Lipid metabolism > glycerolipid biosynthesis > cardiolipin > cardiolipin deacylase (1)

Lipid metabolism > glycerolipid biosynthesis > cardiolipin > cardiolipin synthase (1):
- Mapoly0072s0085

Lipid metabolism > glycerolipid biosynthesis > cardiolipin > cardiolipin deacylase (1):
- Mapoly0037s0009
